Organism: Holzapfeliella floricola DSM 23037 = JCM 16512. Proteins placed by automatic annotation (unreviewed entries).

Member: acyl phosphate:glycerol-3-phosphate acyltransferase (EC 2.3.1.275). Genes: plsY (FC86_GL000448, A0A0R2DJV3), plsY (FC86_GL000800, A0A0R2DU43)
  an acyl phosphate + sn-glycerol 3-phosphate = a 1-acyl-sn-glycero-3-phosphate + phosphate [RHEA:34075]
Member: phosphate acyltransferase (EC 2.3.1.274). Genes: plsX (FC86_GL000944, A0A0R2DIB8)
  a fatty acyl-[ACP] + phosphate = an acyl phosphate + holo-[ACP] [RHEA:42292]

Pathway: phospholipid metabolism (lipid metabolism) in Holzapfeliella floricola DSM 23037 = JCM 16512.
